D-xylose degradation in Botryotinia convoluta

Class: Carbohydrate metabolism. Proteins placed by automatic annotation (unreviewed entries).

Other members. Genes: BCON_0103g00150 (A0A4Z1I1V7)
